# Aminoacyl-tRNA biosynthesis - Caprimulgus europaeus (Eurasian nightjar)
KEGG pathway ceur00970
Organism: Caprimulgus europaeus (Eurasian nightjar)
Derived from the reference map by orthology, which does not show that the pathway is active here.
Only part of this genome's gene assignments is listed here.
Class: Genetic Information Processing > Translation

[Reactions]
  L-Asparagine => L-Asparaginyl-tRNA(Asn). ATP + L-Asparagine + tRNA(Asn) <=> AMP + Diphosphate + L-Asparaginyl-tRNA(Asn) (R03648, EC 6.1.1.22). Catalysed by asparaginyl-tRNA synthetase: NARS2 (306720217), NARS1 (306731411).
  L-Asparaginyl-tRNA(Asn) => L-Aspartyl-tRNA(Asn). L-Asparaginyl-tRNA(Asn) + L-Glutamate + Orthophosphate + ADP <=> L-Aspartyl-tRNA(Asn) + L-Glutamine + ATP + H2O (R04212, EC 6.3.5.6). Catalysed by aspartyl-tRNA(Asn)/glutamyl-tRNA(Gln) amidotransferase subunit B: GATB (306717994).
  L-Glutamine => Glutaminyl-tRNA. ATP + L-Glutamine + tRNA(Gln) <=> AMP + Diphosphate + Glutaminyl-tRNA (R03652, EC 6.1.1.18). Catalysed by glutaminyl-tRNA synthetase: QARS1 (306723876).
  Glutaminyl-tRNA => L-Glutamyl-tRNA(Gln). Glutaminyl-tRNA + L-Glutamate + Orthophosphate + ADP <=> L-Glutamyl-tRNA(Gln) + L-Glutamine + ATP + H2O (R03905, EC 6.3.5.7). Catalysed by aspartyl-tRNA(Asn)/glutamyl-tRNA(Gln) amidotransferase subunit B: GATB.
  Glycine => Glycyl-tRNA(Gly). ATP + Glycine + tRNA(Gly) <=> AMP + Diphosphate + Glycyl-tRNA(Gly) (R03654, EC 6.1.1.14). Catalysed by glycyl-tRNA synthetase: GARS1 (306720397).
  L-Lysine => L-Lysyl-tRNA. ATP + L-Lysine + tRNA(Lys) <=> AMP + Diphosphate + L-Lysyl-tRNA (R03658, EC 6.1.1.6). Catalysed by lysyl-tRNA synthetase, class II: KARS1 (306724649).
  L-Proline => L-Prolyl-tRNA(Pro). ATP + L-Proline + tRNA(Pro) <=> AMP + Diphosphate + L-Prolyl-tRNA(Pro) (R03661, EC 6.1.1.15). Catalysed by bifunctional glutamyl/prolyl-tRNA synthetase: EPRS1 (306732671).
  L-Serine => L-Seryl-tRNA(Ser). ATP + L-Serine + tRNA(Ser) <=> AMP + Diphosphate + L-Seryl-tRNA(Ser) (R03662, EC 6.1.1.11). Catalysed by seryl-tRNA synthetase: SARS1 (306729512).
  L-Tryptophan => L-Tryptophanyl-tRNA(Trp). ATP + L-Tryptophan + tRNA(Trp) <=> AMP + Diphosphate + L-Tryptophanyl-tRNA(Trp) (R03664, EC 6.1.1.2). Catalysed by tryptophanyl-tRNA synthetase: WARS1 (306722339), WARS2 (306722432).
  L-Glutamate => L-Glutamyl-tRNA(Glu). tRNA(Glu) + L-Glutamate + ATP <=> L-Glutamyl-tRNA(Glu) + Diphosphate + AMP (R05578, EC 6.1.1.17). Catalysed by glutamyl-tRNA synthetase: EARS2 (306725836); bifunctional glutamyl/prolyl-tRNA synthetase: EPRS1.
  L-Serine => L-Seryl-tRNA(Sec). ATP + L-Serine + tRNA(Sec) <=> AMP + Diphosphate + L-Seryl-tRNA(Sec) (R08218, EC 6.1.1.11). Catalysed by seryl-tRNA synthetase: SARS1.
  O-Phosphoseryl-tRNA(Sec) => L-Selenocysteinyl-tRNA(Sec). O-Phosphoseryl-tRNA(Sec) + Selenophosphoric acid + H2O <=> L-Selenocysteinyl-tRNA(Sec) + 2 Orthophosphate (R08224, EC 2.9.1.2). Catalysed by O-phospho-L-seryl-tRNASec:L-selenocysteinyl-tRNA synthase: SEPSECS (306717935).
